AGORA2 Proteus vulgaris FDAARGOS 366: Terpenoid backbone biosynthesis
Organism: Proteus vulgaris FDAARGOS 366
15 reactions and 9 genes.
Reactions are grouped by the subsystem they have in other AGORA2 strains.

- Glyceraldehyde 3-phosphate + H+ + Pyruvate → CO2 + 1-deoxy-D-xylulose 5-phosphate in the cytoplasm. 1-deoxy-D-xylulose 5-phosphate synthase (EC 4.1.3.37), encoded by Proteus_vulgaris_FDAARGOS_366__.RAST.CDS.166. MetaNetX MNXR55306.
- 1-deoxy-D-xylulose 5-phosphate + H+ + NADPH ⇌ 2-C-methyl-D-erythritol 4-phosphate + NADP+ in the cytoplasm. 1-deoxy-D-xylulose reductoisomerase, reversible (EC 1.1.1.267), encoded by Proteus_vulgaris_FDAARGOS_366__.RAST.CDS.1499. MetaNetX MNXR1818.
- 2-C-methyl-D-erythritol 4-phosphate + CTP + H+ → 4-(cytidine 5-diphospho)-2-C-methyl-D-erythritol + Diphosphate in the cytoplasm. 2-C-methyl-D-erythritol 4-phosphate cytidylyltransferase (EC 2.7.7.60), encoded by Proteus_vulgaris_FDAARGOS_366__.RAST.CDS.1539. MetaNetX MNXR69431.
- 4-(cytidine 5-diphospho)-2-C-methyl-D-erythritol + ATP → 2-phospho-4-(cytidine 5-diphospho)-2-C-methyl-D-erythritol + ADP + H+ in the cytoplasm. 4-(cytidine 5-diphospho)-2-C-methyl-D-erythritol kinase (EC 2.7.1.148), encoded by Proteus_vulgaris_FDAARGOS_366__.RAST.CDS.2369. MetaNetX MNXR1102.
- 2-phospho-4-(cytidine 5-diphospho)-2-C-methyl-D-erythritol → 2-C-methyl-D-erythritol 2,4-cyclodiphosphate + CMP in the cytoplasm. 2-C-methyl-D-erythritol 2,4-cyclodiphosphate synthase (EC 4.6.1.12), encoded by Proteus_vulgaris_FDAARGOS_366__.RAST.CDS.1540. MetaNetX MNXR3474.
- 2-C-methyl-D-erythritol 2,4-cyclodiphosphate + NADH → 1-hydroxy-2-methyl-2-(E)-butenyl 4-diphosphate + H2O + NAD+ in the cytoplasm. 2C-methyl-D-erythritol 2,4 cyclodiphosphate dehydratase (EC 1.17.7.1), encoded by Proteus_vulgaris_FDAARGOS_366__.RAST.CDS.1898. MetaNetX MNXR55700.
- 1-hydroxy-2-methyl-2-(E)-butenyl 4-diphosphate + H+ + NADH → Dimethylallyl diphosphate + H2O + NAD+ in the cytoplasm. 1-hydroxy-2-methyl-2-(E)-butenyl 4-diphosphate reductase (dmpp) (EC 1.17.1.2), encoded by Proteus_vulgaris_FDAARGOS_366__.RAST.CDS.229. MetaNetX MNXR68731.
- 1-hydroxy-2-methyl-2-(E)-butenyl 4-diphosphate + H+ + NADPH ⇌ Dimethylallyl diphosphate + H2O + NADP+ in the cytoplasm. 4-hydroxy-3-methylbut-2-enyl diphosphate reductase (NADP), reversible (EC 1.17.1.2), encoded by Proteus_vulgaris_FDAARGOS_366__.RAST.CDS.229. MetaNetX MNXR71767.
- 1-hydroxy-2-methyl-2-(E)-butenyl 4-diphosphate + H+ + NADH → H2O + Isopentenyl diphosphate + NAD+ in the cytoplasm. 1-hydroxy-2-methyl-2-(E)-butenyl 4-diphosphate reductase (ipdp) (EC 1.17.1.2), encoded by Proteus_vulgaris_FDAARGOS_366__.RAST.CDS.229. MetaNetX MNXR55660.
- 2-trans,6-trans,10-trans-geranylgeranyl diphosphate(3-) + Isopentenyl diphosphate → all-trans-Pentaprenyl diphosphate + Diphosphate in the cytoplasm. geranylgeranyltranstransferase (EC 2.5.1.81), encoded by Proteus_vulgaris_FDAARGOS_366__.RAST.CDS.540. MetaNetX MNXR71442.
- Isopentenyl diphosphate + all-trans-Pentaprenyl diphosphate → all-trans-Hexaprenyl diphosphate + Diphosphate in the cytoplasm. trans-pentaprenyltranstransferase (EC 2.5.1.90), encoded by Proteus_vulgaris_FDAARGOS_366__.RAST.CDS.540. MetaNetX MNXR74519.
- all-trans-Hexaprenyl diphosphate + Isopentenyl diphosphate → all-trans-Heptaprenyl diphosphate + Diphosphate in the cytoplasm. trans-hexaprenyltranstransferase (EC 2.5.1.30), encoded by Proteus_vulgaris_FDAARGOS_366__.RAST.CDS.540. MetaNetX MNXR69238.
- all-trans-Heptaprenyl diphosphate + Isopentenyl diphosphate → all-trans-Octaprenyl diphosphate + Diphosphate in the cytoplasm. all-trans-Heptaprenyltransferase (EC 2.5.1.90), encoded by Proteus_vulgaris_FDAARGOS_366__.RAST.CDS.540. MetaNetX MNXR74518.
- 1-hydroxy-2-methyl-2-(E)-butenyl 4-diphosphate + H+ + NADPH → H2O + Isopentenyl diphosphate + NADP+ in the cytoplasm. isopentenyl-diphosphateNAD(P)+ oxidoreductase (EC 1.17.1.2), encoded by Proteus_vulgaris_FDAARGOS_366__.RAST.CDS.229. MetaNetX MNXR57060.
- 4-hydroxybenzoate + all-trans-Nonaprenyl diphosphate; solanesyl diphosphate ⇌ Nonaprenyl-4-hydroxybenzoate + Diphosphate in the cytoplasm. solanesyl-diphosphate:4-hydroxybenzoate nonaprenyltransferase, encoded by Proteus_vulgaris_FDAARGOS_366__.RAST.CDS.1152.